Organism: Helianthus annuus
Source: MapMan bin assignment (PLAZA 5.0)

Genes assigned to this bin (1):
- HanXRQChr10g0305361

MapMan bin: Protein biosynthesis > organelle machinery > mitochondrial ribosome > large ribosomal subunit proteome > component mtRPL23
Identifier: 17.7.1.1.22
Parent bin: Protein biosynthesis > organelle machinery > mitochondrial ribosome > large ribosomal subunit proteome
